L-proline degradation into L-glutamate in Hymenobacter roseosalivarius DSM 11622

Class: Amino-acid degradation. Proteins placed by automatic annotation (unreviewed entries).

Sub-pathway: L-glutamate from L-proline
Step 2 of 2: L-glutamate gamma-semialdehyde dehydrogenase (EC 1.2.1.88). Genes: SAMN00120144_1419 (A0A1W1V3A3)
  L-glutamate 5-semialdehyde + NAD(+) + H2O = L-glutamate + NADH + 2 H(+) [RHEA:30235]
